DNA replication in Shewanella loihica PV-4

Class: Genetic information processing. Proteins placed by automatic annotation (unreviewed entries).

Member: ribonucleoside-diphosphate reductase (EC 1.17.4.1). Genes: Shew_1946 (A3QEB4)
  a 2'-deoxyribonucleoside 5'-diphosphate + [thioredoxin]-disulfide + H2O = a ribonucleoside 5'-diphosphate + [thioredoxin]-dithiol [RHEA:23252]
Other members. Genes: Shew_1945 (A3QEB3)
